One subsystem of EMBL GEMs Aliiroseovarius sediminilitoris DSM 29439, a genome-scale metabolic model of Aliiroseovarius sediminilitoris DSM 29439: 3 reactions and 2 genes.
The model file names no subsystems; reactions are grouped by the subsystem or pathway that their identifiers have in BiGG, VMH, KEGG or MetaCyc, so a group may be only a fragment of its pathway.

reaction | equation | compartment | EC | gene rule | PMID
Dihydropyrimidinase (5,6-dihydrouracil) | 5,6-dihydrouracil + H2O -> H+ + N-Carbamoyl-beta-alanine | cytosol | 3.5.2.2 | - | -
B-ureidopropionase | 2 H+ + H2O + N-Carbamoyl-beta-alanine -> Beta-Alanine + CO2 + Ammonium | cytosol | 3.5.1.6 | WP_091432560.1 | -
Dihydrouracil dehydrogenase (NADP) | 5,6-dihydrouracil + NADP+ <-> H+ + NADPH + Uracil | cytosol | 1.3.1.2 | WP_091431128.1 | -

Subsystem: Pyrimidine catabolism